modelHpoBIGG (hanpo-GEM): Longevity regulating pathway - multiple species
Organism: Ogataea polymorpha
5 reactions and 7 genes.

- ATP => 3',5'-cyclic AMP + diphosphate in the cytoplasm. adenylate cyclase (EC 4.6.1.1), encoded by Hanpo2_101505. KEGG R00089. Included by getModelFromHomology
- 2 hydrogen peroxide => 2 H2O + oxygen in the cytoplasm. catalase (EC 1.11.1.6), encoded by Hanpo2_95533. PMID 3536508. Included by getModelFromHomology
- 2 hydrogen peroxide => 2 H2O + oxygen in the peroxisome. catalase (EC 1.11.1.6), encoded by Hanpo2_95533. PMID 9931255. Included by getModelFromHomology
- H2O + NAD => ADP-ribose + H+ + nicotinamide in the nucleus. NAD nucleosidase nuclear (EC 3.5.1.-), encoded by Hanpo2_16871 or Hanpo2_17540 or Hanpo2_39664 or Hanpo2_43625. PMID 17482543. KEGG R00102. Included by getModelFromHomology
- H2O + nicotinamide => ammonium + nicotinate in the cytoplasm. nicotinamidase (EC 3.5.1.19), encoded by Hanpo2_98306. Included by getModelFromHomology